# Pentose and glucuronate interconversions - Neofusicoccum parvum
KEGG pathway npa00040
Organism: Neofusicoccum parvum (Eukaryotes > Fungi > Ascomycetes > Dothideomycetes)
The steps and any description are KEGG's general ones. This genome's genes are matched to them by orthology.
Class: Metabolism > Carbohydrate metabolism

[Pectin degradation (module M00081, complete in this genome)]
Step 1: Pectin => Pectate. Pectin + n H2O <=> n Methanol + Pectate (R02362, EC 3.1.1.11). Catalysed by pectinesterase: UCRNP2_439, UCRNP2_10322, UCRNP2_8893, UCRNP2_4383.
Step 2: Pectate => Digalacturonate. Pectate + H2O <=> Digalacturonate + Pectate (R02360, EC 3.2.1.15). Catalysed by polygalacturonase: UCRNP2_4322, UCRNP2_8104, UCRNP2_5648.
Step 3: Digalacturonate => D-Galacturonate. Digalacturonate + H2O <=> 2 D-Galacturonate (R07413, EC 3.2.1.67). Catalysed by galacturan 1,4-alpha-galacturonidase: UCRNP2_2891, UCRNP2_8371, UCRNP2_1832, UCRNP2_3809.

[Galacturonate degradation, fungi, galacturonate => glycerol (module M00630, partly present)]
Step 1: D-Galacturonate => L-Galactonate. L-Galactonate + NADP+ <=> D-Galacturonate + NADPH + H+ (R07676, EC 1.1.1.-). Catalysed by D-galacturonate reductase: UCRNP2_4053. Alternatively: L-Galactonate + NAD+ <=> D-Galacturonate + NADH + H+ (R10565, EC 1.1.1.-). Catalysed by D-galacturonate reductase: UCRNP2_4053.
Step 2: L-Galactonate => 2-Dehydro-3-deoxy-L-galactonate. L-Galactonate <=> 2-Dehydro-3-deoxy-L-galactonate + H2O (R10532, EC 4.2.1.146). Catalysed by L-galactonate dehydratase: UCRNP2_9857.
Step 3: 2-Dehydro-3-deoxy-L-galactonate => L-Glyceraldehyde. 2-Dehydro-3-deoxy-L-galactonate <=> Pyruvate + L-Glyceraldehyde (R10550, EC 4.1.2.54). Catalysed by L-threo-3-deoxy-hexylosonate aldolase: UCRNP2_4054.
Step 4: L-Glyceraldehyde => Glycerol. Reaction R10563. No gene is listed for this step.

[Further reactions]
* D-Glucuronate <=> L-Gulonate. L-Gulonate + NADP+ <=> D-Glucuronate + NADPH + H+ (R01481, EC 1.1.1.2). Catalysed by alcohol dehydrogenase (NADP+): UCRNP2_2361, UCRNP2_4470, UCRNP2_2078, UCRNP2_6753, UCRNP2_7809.
* L-Xylulose <=> Xylitol. Xylitol + NADP+ <=> L-Xylulose + NADPH + H+ (R01904, EC 1.1.1.10). Catalysed by L-xylulose reductase: UCRNP2_4023, UCRNP2_1743.
* Xylitol <=> D-Xylulose. Xylitol + NAD+ <=> D-Xylulose + NADH + H+ (R01896, EC 1.1.1.14, 1.1.1.9). Catalysed by L-iditol 2-dehydrogenase: UCRNP2_5918, UCRNP2_8167, UCRNP2_535; D-xylulose reductase: UCRNP2_5372, UCRNP2_9631, UCRNP2_1001.
* D-Xylulose <=> D-Xylulose 5-phosphate. ATP + D-Xylulose <=> ADP + D-Xylulose 5-phosphate (R01639, EC 2.7.1.17). Catalysed by xylulokinase: UCRNP2_10278.
* D-Glucose 1-phosphate => UDP-glucose. UTP + D-Glucose 1-phosphate <=> Diphosphate + UDP-glucose (R00289, EC 2.7.7.9). Catalysed by UTP--glucose-1-phosphate uridylyltransferase: UCRNP2_4798.
* Xylitol <=> D-Xylose. Xylitol + NADP+ <=> D-Xylose + NADPH + H+ (R01431, EC 1.1.1.307, 1.1.1.431). Catalysed by D-xylose reductase: UCRNP2_5917; D-xylose/L-arabinose reductase (NADPH): UCRNP2_5371.
* D-Xylose => D-Xylonolactone. D-Xylose + NADP+ <=> D-Xylonolactone + NADPH + H+ (R01430, EC 1.1.1.179). Catalysed by dihydrodiol dehydrogenase / D-xylose 1-dehydrogenase (NADP): UCRNP2_9163.
* D-Xylose => Xylitol. Xylitol + NAD+ <=> D-Xylose + NADH + H+ (R09477, EC 1.1.1.307, 1.1.1.430). Catalysed by D-xylose reductase: UCRNP2_5917.
* Pectate => D-Galacturonate. Pectate + H2O <=> D-Galacturonate + Pectate (R01982, EC 3.2.1.15, 3.2.1.67). Catalysed by polygalacturonase: UCRNP2_4322, UCRNP2_8104, UCRNP2_5648; galacturan 1,4-alpha-galacturonidase: UCRNP2_2891, UCRNP2_8371, UCRNP2_1832, UCRNP2_3809.
* Pectate => 4-(4-Deoxy-alpha-D-gluc-4-enuronosyl)-D-galacturonate. Pectate <=> 4-(4-Deoxy-alpha-D-gluc-4-enuronosyl)-D-galacturonate + Pectate (R02361, EC 4.2.2.2). Catalysed by pectate lyase: UCRNP2_7484, UCRNP2_7639; pectate lyase: UCRNP2_3453, UCRNP2_2600, UCRNP2_1120, UCRNP2_3046, UCRNP2_6919, UCRNP2_1410, UCRNP2_8149, UCRNP2_8498, UCRNP2_6535, UCRNP2_5930, UCRNP2_963, UCRNP2_2778.
* 2-Dehydro-3-deoxy-D-gluconate <=> (4S)-4,6-Dihydroxy-2,5-dioxohexanoate. 2-Dehydro-3-deoxy-D-gluconate + NAD+ <=> (4S)-4,6-Dihydroxy-2,5-dioxohexanoate + NADH + H+ (R01542, EC 1.1.1.127). Catalysed by 2-dehydro-3-deoxy-D-gluconate 5-dehydrogenase: UCRNP2_8168.
* D-Ribulose 5-phosphate <=> D-Xylulose 5-phosphate (R01529, EC 5.1.3.1). Catalysed by ribulose-phosphate 3-epimerase: UCRNP2_2690.
* D-Ribulose <=> D-Ribulose 5-phosphate. ATP + D-Ribulose <=> ADP + D-Ribulose 5-phosphate (R01526, EC 2.7.1.47). Catalysed by D-ribulokinase: UCRNP2_5803.
* L-Arabitol <=> L-Arabinose. L-Arabitol + NAD+ <=> L-Arabinose + NADH + H+ (R01758, EC 1.1.1.-). Catalysed by L-arabinose reductase: UCRNP2_7896.
* L-Arabitol <=> L-Arabinose. L-Arabitol + NADP+ <=> L-Arabinose + NADPH + H+ (R01759, EC 1.1.1.-). Catalysed by D-xylose/L-arabinose reductase (NADPH): UCRNP2_5371.
* L-Arabitol <=> L-Xylulose. L-Arabitol + NAD+ <=> L-Xylulose + NADH + H+ (R01903, EC 1.1.1.12). Catalysed by L-arabinitol 4-dehydrogenase: UCRNP2_7928, UCRNP2_6244.
* D-Arabitol <=> D-Xylulose. D-Arabitol + NADP+ <=> D-Xylulose + NADPH + H+ (R07143, EC 1.1.1.287). Catalysed by D-arabinitol dehydrogenase (NADP+): UCRNP2_4574.
* D-Arabitol <=> D-Ribulose. D-Arabitol + NADP+ <=> D-Ribulose + NADPH + H+ (R07144, EC 1.1.1.287). Catalysed by D-arabinitol dehydrogenase (NADP+): UCRNP2_4574.

[Modules complete in this genome]
* Pectin degradation (M00081)
